Lipoprotein biosynthesis (diacylglyceryl transfer) in Paracoccus liaowanqingii

Class: Protein modification. Proteins placed by automatic annotation (unreviewed entries).

Member: phosphatidylglycerol--prolipoprotein diacylglyceryl transferase (EC 2.5.1.145). Genes: lgt (E4L95_10360, A0A4Z1C9H2)
  L-cysteinyl-[prolipoprotein] + a 1,2-diacyl-sn-glycero-3-phospho-(1'-sn-glycerol) = an S-1,2-diacyl-sn-glyceryl-L-cysteinyl-[prolipoprotein] + sn-glycerol 1-phosphate + H(+) [RHEA:56712]
